Path2Models BMID000000141781: Pentose phosphate pathway
Organism: Burkholderia sp. (strain CCGE1002)
35 reactions and 73 genes.
The model assigns no subsystems; reactions are grouped by the KEGG pathway of their KEGG reaction, so a group may be only a fragment of its pathway. Arrows are two-way because the pipeline did not curate directions.

- D-fructofuranose 1,6-bisphosphate(4-) <=> D-glyceraldehyde 3-phosphate + glycerone phosphate in the intracellular. D-fructose-1,6-bisphosphate D-glyceraldehyde-3-phosphate-lyase (glycerone-phosphate-forming) (EC 4.1.2.13), encoded by BC1002_2535 or BC1002_3213 or BC1002_3891 or MetaCyc_GJ7J_3283_MONOMER or MetaCyc_GJ7J_3970_MONOMER or MetaCyc_GJ7J_2586_MONOMER.
- pyruvate + D-glyceraldehyde 3-phosphate <=> 2-dehydro-3-deoxy-6-phosphonato-D-gluconate(3-) in the intracellular. 2-dehydro-3-deoxy-D-gluconate-6-phosphate D-glyceraldehyde-3-phosphate-lyase (EC 4.1.2.-, 4.1.2.14), encoded by BC1002_2635 or MetaCyc_GJ7J_2688_MONOMER.
- H(+) + 2-dehydro-3-deoxy-6-phosphonato-D-gluconate(3-) + ADP <=> ATP + 2-dehydro-3-deoxy-D-gluconate in the intracellular. ATP:2-dehydro-3-deoxy-D-gluconate 6-phosphotransferase (EC 2.7.1.45), encoded by BC1002_1418 or BC1002_1693.
- H2O + 2-dehydro-3-deoxy-6-phosphonato-D-gluconate(3-) <=> 6-phosphonatooxy-D-gluconate in the intracellular. 6-Phospho-D-gluconate hydro-lyase(2-dehydro-3-deoxy-6-phospho-D-gluconate-forming) (EC 4.2.1.12), encoded by BC1002_2636 or MetaCyc_GJ7J_2689_MONOMER.
- CO(2) + D-ribulose 5-phosphate(2-) + NADPH <=> 6-phosphonatooxy-D-gluconate + NADP(+) in the intracellular. 6-phospho-D-gluconate:NADP+ 2-oxidoreductase (decarboxylating) (EC 1.1.1.-, 1.1.1.44), encoded by BC1002_3424 or BC1002_3885 or MetaCyc_GJ7J_3494_MONOMER or MetaCyc_GJ7J_3964_MONOMER or MetaCyc_GJ7J_3004_MONOMER.
- H2O + 6-O-phosphono-D-glucono-1,5-lactone <=> H(+) + 6-phosphonatooxy-D-gluconate in the intracellular. 6-Phospho-D-glucono-1,5-lactone lactonohydrolase (EC 3.1.1.31), encoded by BC1002_0741 or BC1002_0870 or MetaCyc_GJ7J_748_MONOMER or MetaCyc_GJ7J_879_MONOMER.
- H(+) + 6-phosphonatooxy-D-gluconate + ADP <=> ATP + D-gluconate in the intracellular. ATP:D-Gluconate 6-phosphotransferase (EC 2.7.1.12), encoded by BC1002_2633 or MetaCyc_GJ7J_2686_MONOMER.
- H2O + D-glucono-1,5-lactone <=> H(+) + D-gluconate in the intracellular. D-Glucono-1,5-lactone lactonohydrolase (EC 3.1.1.17), encoded by BC1002_4601 or BC1002_5581 or MetaCyc_GJ7J_5677_MONOMER or MetaCyc_GJ7J_4681_MONOMER.
- H(+) + 2-dehydro-D-gluconate + NADPH <=> D-gluconate + NADP(+) in the intracellular. D-gluconate:NADP+ 2-oxidoreductase (EC 1.1.1.215), encoded by BC1002_1691 or MetaCyc_GJ7J_1715_MONOMER.
- H(+) + D-gluconate + FAD <=> H(+) + FADH2 + 2-dehydro-D-gluconate in the intracellular. D-Gluconate:(acceptor) 2-oxidoreductase (EC 1.1.99.3), encoded by BC1002_1691.
- H(+) + 6-phospho-2-dehydro-D-gluconate(3-) + ADP <=> ATP + 2-dehydro-D-gluconate in the intracellular. ATP:2-dehydro-D-gluconate 6-phosphate (EC 2.7.1.13), encoded by MetaCyc_GJ7J_1717_MONOMER.
- H(+) + 6-O-phosphono-D-glucono-1,5-lactone + NADPH <=> NADP(+) + beta-D-glucose 6-phosphate(2-) in the intracellular. D-glucose-6-phosphate:NADP+ 1-oxidoreductase (EC 1.1.1.49), encoded by BC1002_0742 or BC1002_3729 or BC1002_5019 or MetaCyc_GJ7J_3803_MONOMER or MetaCyc_GJ7J_5100_MONOMER or MetaCyc_GJ7J_749_MONOMER.
- alpha-D-glucose 6-phosphate(2-) <=> beta-D-glucose 6-phosphate(2-) in the intracellular. alpha-D-Glucose 6-phosphate ketol-isomerase (EC 5.1.3.15, 5.3.1.9), encoded by BC1002_1463.
- H(+) + D-glucono-1,5-lactone + NADPH <=> beta-D-glucose + NADP(+) in the intracellular. beta-D-Glucose:NADP+ 1-oxoreductase (EC 1.1.1.119, 1.1.1.47), encoded by BC1002_4763.
- H(+) + NADH(2-) + D-glucono-1,5-lactone <=> beta-D-glucose + NAD(+) in the intracellular. beta-D-Glucose:NAD+ 1-oxoreductase (EC 1.1.1.118, 1.1.1.47), encoded by BC1002_4763.
- beta-D-glucose + dioxygen <=> hydrogen peroxide + D-glucono-1,5-lactone in the intracellular. beta-D-Glucose:oxygen 1-oxidoreductase (EC 1.1.3.4, 1.1.3.5), encoded by BC1002_4763.
- D-glucono-1,5-lactone + Ubiquinol <=> D-glucopyranose + Ubiquinone in the intracellular. D-glucose:ubiquinone oxidoreductase (EC 1.1.5.2), encoded by BC1002_5612 or BC1002_6366.
- AH2 + D-glucono-1,5-lactone <=> D-glucopyranose + an oxidized electron acceptor in the intracellular. D-glucose:acceptor 1-oxidoreductase (EC 1.1.99.10, 1.1.99.35), encoded by BC1002_5612 or BC1002_6366.
- H(+) + 6-phospho-2-dehydro-D-gluconate(3-) + NADPH <=> 6-phosphonatooxy-D-gluconate + NADP(+) in the intracellular. 6-phospho-D-gluconate:NADP+ 2-oxidoreductase (EC 1.1.1.43), encoded by MetaCyc_GJ7J_1715_MONOMER.
- sedoheptulose 7-phosphate(2-) + D-glyceraldehyde 3-phosphate <=> D-xylulose 5-phosphate(2-) + D-ribose 5-phosphate in the intracellular. Sedoheptulose-7-phosphate:D-glyceraldehyde-3-phosphate glycolaldehyde transferase (EC 2.2.1.1), encoded by BC1002_2653 or BC1002_3212 or BC1002_3922 or BC1002_6124 or BC1002_6125 or MetaCyc_GJ7J_6039_MONOMER or MetaCyc_GJ7J_6220_MONOMER or MetaCyc_GJ7J_6221_MONOMER or MetaCyc_GJ7J_6764_MONOMER or MetaCyc_GJ7J_4001_MONOMER or MetaCyc_GJ7J_2706_MONOMER.
- H(+) + AMP + 5-phosphoribosyl diphosphate <=> ATP + D-ribose 5-phosphate in the intracellular. ATP:D-ribose-5-phosphate diphosphotransferase (EC 2.7.6.1), encoded by BC1002_0310 or MetaCyc_GJ7J_314_MONOMER.
- H(+) + ADP + D-ribose 5-phosphate <=> ATP + beta-D-ribose in the intracellular. ATP:D-ribose 5-phosphotransferase (EC 2.7.1.15), encoded by BC1002_1675 or BC1002_6348.
- D-ribulose 5-phosphate(2-) <=> D-ribose 5-phosphate in the intracellular. D-ribose-5-phosphate aldose-ketose-isomerase (EC 5.3.1.20, 5.3.1.6), encoded by BC1002_1288 or MetaCyc_GJ7J_1306_MONOMER.
- alpha-D-ribose 1-phosphate(2-) <=> D-ribose 5-phosphate in the intracellular. D-Ribose 1,5-phosphomutase (EC 5.4.2.2, 5.4.2.7), encoded by BC1002_0655.
- D-xylulose 5-phosphate(2-) <=> D-ribulose 5-phosphate(2-) in the intracellular. D-Ribulose-5-phosphate 3-epimerase (EC 5.1.3.1), encoded by BC1002_2752 or BC1002_3214 or MetaCyc_GJ7J_3284_MONOMER or MetaCyc_GJ7J_2811_MONOMER.
- D-xylulose 5-phosphate(2-) + D-erythrose 4-phosphate(2-) <=> D-glyceraldehyde 3-phosphate + beta-D-fructofuranose 6-phosphate(2-) in the intracellular. D-Fructose 6-phosphate:D-glyceraldehyde-3-phosphate glycolaldehyde transferase (EC 2.2.1.1), encoded by BC1002_2653 or BC1002_3212 or BC1002_3922 or BC1002_6124 or BC1002_6125 or MetaCyc_GJ7J_6039_MONOMER or MetaCyc_GJ7J_6220_MONOMER or MetaCyc_GJ7J_6221_MONOMER or MetaCyc_GJ7J_6764_MONOMER or MetaCyc_GJ7J_4001_MONOMER or MetaCyc_GJ7J_2706_MONOMER.
- D-erythrose 4-phosphate(2-) + beta-D-fructofuranose 6-phosphate(2-) <=> sedoheptulose 7-phosphate(2-) + D-glyceraldehyde 3-phosphate in the intracellular. sedoheptulose-7-phosphate:D-glyceraldehyde-3-phosphate glyceronetransferase (EC 2.2.1.2), encoded by BC1002_0856 or MetaCyc_GJ7J_865_MONOMER.
- H2O + acetyl phosphate(2-) + D-glyceraldehyde 3-phosphate <=> D-xylulose 5-phosphate(2-) + phosphate in the intracellular. D-Xylulose 5-phosphate D-glyceraldehyde-3-phosphate-lyase (adding phosphate; acetyl-phosphate-forming) (EC 4.1.2.22, 4.1.2.9), encoded by BC1002_3881 or MetaCyc_GJ7J_3960_MONOMER.
- H2O + D-fructofuranose 1,6-bisphosphate(4-) <=> beta-D-fructofuranose 6-phosphate(2-) + phosphate in the intracellular. D-Fructose-1,6-bisphosphate 1-phosphohydrolase (EC 3.1.3.11), encoded by BC1002_2284 or BC1002_3210 or MetaCyc_GJ7J_3280_MONOMER or MetaCyc_GJ7J_2328_MONOMER.
- beta-D-fructofuranose 6-phosphate(2-) <=> alpha-D-glucose 6-phosphate(2-) in the intracellular. alpha-D-Glucose 6-phosphate ketol-isomerase (EC 5.3.1.9), encoded by BC1002_1463 or MetaCyc_GJ7J_1487_MONOMER.
- H(+) + D-fructofuranose 1,6-bisphosphate(4-) + ADP <=> ATP + beta-D-fructofuranose 6-phosphate(2-) in the intracellular. ATP:D-fructose-6-phosphate 1-phosphotransferase (EC 2.7.1.11), encoded by BC1002_2284 or BC1002_3210.
- H(+) + AMP + D-fructofuranose 1,6-bisphosphate(4-) <=> ADP + beta-D-fructofuranose 6-phosphate(2-) in the intracellular. ADP:D-fructose-6-phosphate 1-phosphotransferase (EC 2.7.1.146), encoded by BC1002_2284 or BC1002_3210.
- 5-phosphoribosyl diphosphate + ADP <=> ATP + alpha-D-ribose 1,5-bisphosphate in the intracellular. ATP:ribose-1,5-bisphosphate phosphotransferase (EC 2.7.4.23), encoded by BC1002_3473.
- H(+) + 2-deoxy-D-ribofuranose 5-phosphate(2-) + ADP <=> ATP + Deoxyribose in the intracellular. R02750 (EC 2.7.1.15), encoded by BC1002_1675 or BC1002_6348.
- H(+) + 2-phospho-D-glycerate + ADP <=> D-glycerate + ATP in the intracellular. ATP:(R)-glycerate 2-phosphotransferase (EC 2.7.1.165, 2.7.1.31), encoded by MetaCyc_GJ7J_1475_MONOMER.

Genes: BC1002_2535, BC1002_3213, BC1002_3891, MetaCyc_GJ7J_3283_MONOMER, MetaCyc_GJ7J_3970_MONOMER, MetaCyc_GJ7J_2586_MONOMER, BC1002_2284, BC1002_3210, MetaCyc_GJ7J_3280_MONOMER, MetaCyc_GJ7J_2328_MONOMER, BC1002_1463, MetaCyc_GJ7J_1487_MONOMER, BC1002_3473, BC1002_2635, MetaCyc_GJ7J_2688_MONOMER, BC1002_1675, BC1002_6348, BC1002_0310, MetaCyc_GJ7J_314_MONOMER, BC1002_2653, BC1002_3212, BC1002_3922, BC1002_6124, BC1002_6125, MetaCyc_GJ7J_6039_MONOMER, MetaCyc_GJ7J_6220_MONOMER, MetaCyc_GJ7J_6221_MONOMER, MetaCyc_GJ7J_6764_MONOMER, MetaCyc_GJ7J_4001_MONOMER, MetaCyc_GJ7J_2706_MONOMER, BC1002_1288, MetaCyc_GJ7J_1306_MONOMER, BC1002_2752, BC1002_3214, MetaCyc_GJ7J_3284_MONOMER, MetaCyc_GJ7J_2811_MONOMER, BC1002_3424, BC1002_3885, MetaCyc_GJ7J_3494_MONOMER, MetaCyc_GJ7J_3964_MONOMER, MetaCyc_GJ7J_3004_MONOMER, BC1002_0741, BC1002_0870, MetaCyc_GJ7J_748_MONOMER, MetaCyc_GJ7J_879_MONOMER, BC1002_0742, BC1002_3729, BC1002_5019, MetaCyc_GJ7J_3803_MONOMER, MetaCyc_GJ7J_5100_MONOMER, MetaCyc_GJ7J_749_MONOMER, BC1002_1418, BC1002_1693, BC1002_2636, MetaCyc_GJ7J_2689_MONOMER, BC1002_2633, MetaCyc_GJ7J_2686_MONOMER, BC1002_4601, BC1002_5581, MetaCyc_GJ7J_5677_MONOMER, MetaCyc_GJ7J_4681_MONOMER, BC1002_5612, BC1002_6366, BC1002_4763, BC1002_0856, MetaCyc_GJ7J_865_MONOMER, BC1002_0655, BC1002_3881, MetaCyc_GJ7J_3960_MONOMER, BC1002_1691, MetaCyc_GJ7J_1715_MONOMER, MetaCyc_GJ7J_1475_MONOMER, MetaCyc_GJ7J_1717_MONOMER